One subsystem of EMBL GEMs Lewinella agarilytica DSM 24740, a genome-scale metabolic model of Lewinella agarilytica DSM 24740: 3 reactions and 2 genes.
The model file names no subsystems; reactions are grouped by the subsystem or pathway that their identifiers have in BiGG, VMH, KEGG or MetaCyc, so a group may be only a fragment of its pathway.

1. Glycine C acetyltransferase  irreversible, EC 2.3.1.37
   L-2-Amino-3-oxobutanoate + CoA -> Acetyl-CoA + Glycine  (cytosol)
   Genes: WP_090165395.1

2. L-allo-Threonine Aldolase, EC 4.1.2.5
   L-Allo-threonine -> Acetaldehyde + Glycine  (cytosol)
   Genes: WP_090166605.1

3. Threonine aldolase, EC 4.1.2.5
   L-Threonine -> Acetaldehyde + Glycine  (cytosol)
   Genes: WP_090166605.1

Genes: WP_090165395.1, WP_090166605.1

Subsystem: Glycine, serine, alanine, and threonine metabolism